Pyridoxal 5'-phosphate biosynthesis in Thermococcus eurythermalis

Class: Cofactor biosynthesis. Proteins placed by automatic annotation (unreviewed entries).

Member: pyridoxal 5'-phosphate synthase (glutamine hydrolyzing) (EC 4.3.3.6). Genes: pdxS (TEU_00770, A0A097QR83)
  aldehydo-D-ribose 5-phosphate + D-glyceraldehyde 3-phosphate + L-glutamine = pyridoxal 5'-phosphate + L-glutamate + phosphate + 3 H2O + H(+) [RHEA:31507]
Member: pyridoxal 5'-phosphate synthase (glutamine hydrolyzing) (EC 4.3.3.6); glutaminase (EC 3.5.1.2). Genes: pdxT (TEU_00765, A0A097QR94)
  aldehydo-D-ribose 5-phosphate + D-glyceraldehyde 3-phosphate + L-glutamine = pyridoxal 5'-phosphate + L-glutamate + phosphate + 3 H2O + H(+) [RHEA:31507]
  L-glutamine + H2O = L-glutamate + NH4(+) [RHEA:15889]
